Organism: Solanum lycopersicum
Source: MapMan bin assignment (MapMan store resource 539)

Genes assigned to this bin (18):
- LOC101252377 (fasciclin-like arabinogalactan protein 4)
- LOC101244241 (fasciclin superfamily protein)
- LOC101254060 (fasciclin-like arabinogalactan protein 11)
- Solyc07g048090
- Solyc12g015690
- LOC101244600 (fasciclin-like arabinogalactan protein 21)
- LOC101253918 (fasciclin-like arabinogalactan protein 14)
- LOC101256014 (fasciclin-like arabinogalactan protein 9)
- LOC101265484 (fasciclin-like arabinogalactan protein 1)
- Solyc12g006110
- LOC101249482 (fasciclin-like arabinogalactan protein 12)
- LOC101249754 (fasciclin-like arabinogalactan protein 12)
- LOC101260248 (fasciclin-like arabinogalactan protein 2)
- Solyc01g091530
- LOC101255812 (fasciclin-like arabinogalactan protein 1)
- Solyc08g006295
- LOC101264822 (putative fasciclin-like arabinogalactan protein 20)
- LOC101261419 (fasciclin-like arabinogalactan protein 11)

MapMan bin: Cell wall organisation > cell wall proteins > hydroxyproline-rich glycoprotein activities > arabinogalactan-protein activities > Fasciclin-type arabinogalactan protein (FLA)
Identifier: 21.4.1.1.3
Parent bin: Cell wall organisation > cell wall proteins > hydroxyproline-rich glycoprotein activities > arabinogalactan-protein activities
